Phenylalanine, tyrosine and tryptophan biosynthesis - Novosphingobium sp. PP1Y
KEGG pathway npp00400
Organism: Novosphingobium sp. PP1Y (Prokaryotes > Bacteria > Alphaproteobacteria > Novosphingobium)
Genes are placed on KEGG's reference pathway by orthology. The organism may not use every step.
Class: Metabolism > Amino acid metabolism

Shikimate pathway, phosphoenolpyruvate + erythrose-4P => chorismate (module M00022, complete in this genome):
1) Phosphoenolpyruvate + D-Erythrose 4-phosphate => 2-Dehydro-3-deoxy-D-arabino-heptonate 7-phosphate. Phosphoenolpyruvate + D-Erythrose 4-phosphate + H2O <=> 2-Dehydro-3-deoxy-D-arabino-heptonate 7-phosphate + Orthophosphate (R01826, EC 2.5.1.54). Catalysed by 3-deoxy-7-phosphoheptulonate synthase: PP1Y_AT19332.
2) 2-Dehydro-3-deoxy-D-arabino-heptonate 7-phosphate => 3-Dehydroquinate. 2-Dehydro-3-deoxy-D-arabino-heptonate 7-phosphate <=> 3-Dehydroquinate + Orthophosphate (R03083, EC 4.2.3.4). Catalysed by 3-dehydroquinate synthase: PP1Y_AT29625.
3) 3-Dehydroquinate <=> 3-Dehydroshikimate. 3-Dehydroquinate <=> 3-Dehydroshikimate + H2O (R03084, EC 4.2.1.10). Catalysed by 3-dehydroquinate dehydratase II: PP1Y_AT20895.
4) 3-Dehydroshikimate <=> Shikimate. Shikimate + NADP+ <=> 3-Dehydroshikimate + NADPH + H+ (R02413, EC 1.1.1.25). Catalysed by shikimate dehydrogenase: PP1Y_AT37285, PP1Y_Mpl7746.
5) Shikimate => Shikimate 3-phosphate. ATP + Shikimate <=> ADP + Shikimate 3-phosphate (R02412, EC 2.7.1.71). Catalysed by shikimate kinase: PP1Y_AT29621.
6) Shikimate 3-phosphate <=> 5-O-(1-Carboxyvinyl)-3-phosphoshikimate. Phosphoenolpyruvate + Shikimate 3-phosphate <=> Orthophosphate + 5-O-(1-Carboxyvinyl)-3-phosphoshikimate (R03460, EC 2.5.1.19). Catalysed by 3-phosphoshikimate 1-carboxyvinyltransferase: PP1Y_AT13986.
7) 5-O-(1-Carboxyvinyl)-3-phosphoshikimate => Chorismate. 5-O-(1-Carboxyvinyl)-3-phosphoshikimate <=> Chorismate + Orthophosphate (R01714, EC 4.2.3.5). Catalysed by chorismate synthase: PP1Y_AT33647.

Tryptophan biosynthesis, chorismate => tryptophan (module M00023, complete in this genome):
1) Chorismate => Anthranilate. Chorismate + Ammonia <=> Anthranilate + Pyruvate + H2O (R00985, EC 4.1.3.27). Catalysed by anthranilate synthase component I: PP1Y_AT27081; anthranilate synthase component II: PP1Y_AT27098. Alternatively: Chorismate + L-Glutamine <=> Anthranilate + Pyruvate + L-Glutamate (R00986, EC 4.1.3.27). Catalysed by anthranilate synthase component I: PP1Y_AT27081; anthranilate synthase component II: PP1Y_AT27098.
2) Anthranilate <=> N-(5-Phospho-D-ribosyl)anthranilate. N-(5-Phospho-D-ribosyl)anthranilate + Diphosphate <=> Anthranilate + 5-Phospho-alpha-D-ribose 1-diphosphate (R01073, EC 2.4.2.18). Catalysed by anthranilate phosphoribosyltransferase: PP1Y_AT27102.
3) N-(5-Phospho-D-ribosyl)anthranilate <=> 1-(2-Carboxyphenylamino)-1-deoxy-D-ribulose 5-phosphate (R03509, EC 5.3.1.24). Catalysed by phosphoribosylanthranilate isomerase: PP1Y_AT30224.
4) 1-(2-Carboxyphenylamino)-1-deoxy-D-ribulose 5-phosphate <=> Indoleglycerol phosphate. 1-(2-Carboxyphenylamino)-1-deoxy-D-ribulose 5-phosphate <=> Indoleglycerol phosphate + CO2 + H2O (R03508, EC 4.1.1.48). Catalysed by indole-3-glycerol phosphate synthase: PP1Y_AT27113.
5) Indoleglycerol phosphate <=> L-Tryptophan. L-Serine + Indoleglycerol phosphate <=> L-Tryptophan + D-Glyceraldehyde 3-phosphate + H2O (R02722, EC 4.2.1.20). Catalysed by tryptophan synthase alpha chain: PP1Y_AT30253; tryptophan synthase beta chain: PP1Y_AT30243.

Phenylalanine biosynthesis, chorismate => phenylpyruvate => phenylalanine (module M00024, complete in this genome):
1) Chorismate <=> Prephenate (R01715, EC 5.4.99.5). Catalysed by chorismate mutase: PP1Y_AT21001.
2) Prephenate => Phenylpyruvate. Prephenate <=> Phenylpyruvate + H2O + CO2 (R01373, EC 4.2.1.51). Catalysed by prephenate dehydratase: PP1Y_AT3826.
3) Phenylpyruvate <=> L-Phenylalanine. L-Phenylalanine + 2-Oxoglutarate <=> Phenylpyruvate + L-Glutamate (R00694, EC 2.6.1.1, 2.6.1.57, 2.6.1.9). Catalysed by aspartate aminotransferase: PP1Y_AT35386; histidinol-phosphate aminotransferase: PP1Y_AT5921; aromatic-amino-acid transaminase: PP1Y_AT12012.

Tyrosine biosynthesis, chorismate => arogenate => tyrosine (module M00040, complete in this genome):
1) Chorismate <=> Prephenate. Reaction R01715 (PP1Y_AT21001), as in step 1 of module M00024.
2) Prephenate => L-Arogenate. Oxaloacetate + L-Arogenate <=> L-Aspartate + Prephenate (R01731, EC 2.6.1.57). Catalysed by aromatic-amino-acid transaminase: PP1Y_AT12012.
3) L-Arogenate => L-Tyrosine. L-Arogenate + NAD+ <=> L-Tyrosine + CO2 + NADH + H+ (R00732, EC 1.3.1.43). Catalysed by cyclohexadieny/prephenate dehydrogenase: PP1Y_AT5912.

Tyrosine biosynthesis, chorismate => HPP => tyrosine (module M00025, partly present):
1) Chorismate <=> Prephenate. Reaction R01715 (PP1Y_AT21001), as in step 1 of module M00024.
2) Prephenate <=> 3-(4-Hydroxyphenyl)pyruvate. Prephenate + NAD+ <=> 3-(4-Hydroxyphenyl)pyruvate + CO2 + NADH + H+ (R01728, EC 1.3.1.12). Catalysed by cyclohexadieny/prephenate dehydrogenase: PP1Y_AT5912.
3) 3-(4-Hydroxyphenyl)pyruvate <=> L-Tyrosine. L-Tyrosine + 2-Oxoglutarate <=> 3-(4-Hydroxyphenyl)pyruvate + L-Glutamate (R00734, EC 2.6.1.1, 2.6.1.57, 2.6.1.9). Catalysed by aspartate aminotransferase: PP1Y_AT35386; histidinol-phosphate aminotransferase: PP1Y_AT5921; aromatic-amino-acid transaminase: PP1Y_AT12012.

Further reactions:
L-Arogenate => L-Phenylalanine. L-Arogenate <=> L-Phenylalanine + H2O + CO2 (R00691, EC 4.2.1.51). Catalysed by prephenate dehydratase: PP1Y_AT3826.
3-Dehydroshikimate => 3,4-Dihydroxybenzoate. 3-Dehydroshikimate <=> 3,4-Dihydroxybenzoate + H2O (R01627, EC 4.2.1.118). Catalysed by 3-dehydroshikimate dehydratase: PP1Y_AT12402.
Shikimate <=> 3-Dehydroshikimate. Shikimate + NAD+ <=> 3-Dehydroshikimate + NADH + H+ (R06847, EC 1.1.1.24). Catalysed by quinate/shikimate dehydrogenase (NAD+): PP1Y_AT12412.
Indoleglycerol phosphate <=> Indole. Indoleglycerol phosphate <=> Indole + D-Glyceraldehyde 3-phosphate (R02340, EC 4.2.1.20). Catalysed by tryptophan synthase alpha chain: PP1Y_AT30253; tryptophan synthase beta chain: PP1Y_AT30243.
Indole => L-Tryptophan. L-Serine + Indole <=> L-Tryptophan + H2O (R00674, EC 4.2.1.20). Catalysed by tryptophan synthase alpha chain: PP1Y_AT30253; tryptophan synthase beta chain: PP1Y_AT30243.
L-Phenylalanine => L-Tyrosine. Tetrahydrobiopterin + L-Phenylalanine + Oxygen <=> Dihydrobiopterin + L-Tyrosine + H2O (R01795, EC 1.14.16.1). Catalysed by phenylalanine-4-hydroxylase: PP1Y_AT6800.
Quinate <=> 3-Dehydroquinate. Quinate + NAD+ <=> 3-Dehydroquinate + NADH + H+ (R01872, EC 1.1.1.24). Catalysed by quinate/shikimate dehydrogenase (NAD+): PP1Y_AT12412.

Compounds on the reference map, across all species:
Phosphoenolpyruvate; L-Tryptophan; L-Phenylalanine; L-Tyrosine; Anthranilate; 5-Phospho-alpha-D-ribose 1-diphosphate; Phenylpyruvate; 3,4-Dihydroxybenzoate; Chorismate; Prephenate; D-Erythrose 4-phosphate; Quinate; D-Fructose 1,6-bisphosphate; L-Aspartate 4-semialdehyde; Indole; Shikimate; 3-Hydroxybenzoate; L-Arogenate; 3-Dehydroquinate; D-Fructose 1-phosphate; 3-(4-Hydroxyphenyl)pyruvate; 5-O-(1-Carboxyvinyl)-3-phosphoshikimate; 1-(2-Carboxyphenylamino)-1-deoxy-D-ribulose 5-phosphate; 3-Dehydroshikimate; Shikimate 3-phosphate; Indoleglycerol phosphate; N-(5-Phospho-D-ribosyl)anthranilate; 2-Dehydro-3-deoxy-D-arabino-heptonate 7-phosphate; 6-Deoxy-5-ketofructose 1-phosphate; 2-Amino-3,7-dideoxy-D-threo-hept-6-ulosonic acid; L-Homophenylalanine; 2-Oxo-4-phenylbutyric acid; 2-Benzylmalic acid; 3-Benzylmalic acid; (4R,5R)-4,5-Dihydroxycyclohexa-1(6),2-diene-1-carboxylate

Modules complete in this genome:
Shikimate pathway, phosphoenolpyruvate + erythrose-4P => chorismate (M00022)
Tryptophan biosynthesis, chorismate => tryptophan (M00023)
Phenylalanine biosynthesis, chorismate => phenylpyruvate => phenylalanine (M00024)
Tyrosine biosynthesis, chorismate => arogenate => tyrosine (M00040)

Related pathways:
Glycolysis / Gluconeogenesis; Pentose phosphate pathway; Ubiquinone and other terpenoid-quinone biosynthesis; Tyrosine metabolism; Phenylalanine metabolism; Benzoate degradation; Tryptophan metabolism; Carbon fixation by Calvin cycle; Folate biosynthesis
